Organism: Shewanella bicestrii. Proteins placed by automatic annotation (unreviewed entries).

Sub-pathway: acetoacetate from (S)-3-hydroxy-3-methylglutaryl-CoA
Step 1 of 1: hydroxymethylglutaryl-CoA lyase (EC 4.1.3.4). Genes: CF168_12390 (A0A220UN61)
  (3S)-3-hydroxy-3-methylglutaryl-CoA = acetoacetate + acetyl-CoA [RHEA:24404]

Pathway: (S)-3-hydroxy-3-methylglutaryl-CoA degradation (metabolic intermediate metabolism) in Shewanella bicestrii.
